One subsystem of iPN730 (YeastsModels), a genome-scale metabolic model of Lachancea kluyveri: 4 reactions and 3 genes.
The model file names no subsystems; reactions are grouped by the subsystem or pathway that their identifiers have in BiGG, VMH, KEGG or MetaCyc, so a group may be only a fragment of its pathway.

- ATP + D_Lyxulose -> ADP + H plus + D Xylulose5 phosphate in the cytosol. xylulokinase (EC 2.7.1.17), encoded by PCCGCIGL_06354.
- Glucose 1 phosphate + H plus + UTP <-> PPi + UDP_glucose in the cytosol. UTP glucose 1 phosphate uridylyltransferase (EC 2.7.7.9), encoded by PCCGCIGL_00626.
- L_Arabinose + H plus + NADPH -> L_Lyxitol + NADP in the cytosol. arabinose reductase (EC 1.1.1.21), encoded by PCCGCIGL_05604.
- H plus + NADPH + Xylose -> NADP + Xylitol in the cytosol. xylose reductase (EC 1.1.1.21, 1.1.1.307), encoded by PCCGCIGL_05604.

Subsystem: Pentose and glucuronate interconversions